Pathway: Pathogenic Escherichia coli infection - Escherichia marmotae
KEGG pathway ema05130
Organism: Escherichia marmotae (Prokaryotes > Bacteria > Enterobacteria > Escherichia)
Genes are placed on KEGG's reference pathway by orthology. The organism may not use every step.
Class: Human Diseases > Infectious disease: bacterial

Enteropathogenic E. coli (EPEC) and enterohemorrhagic E. coli (EHEC) are closely related pathogenic strains of Escherichia coli. The hallmark of EPEC/EHEC infections is induction of attaching and effacing (A/E) lesions that damage intestinal epithelial cells. The capacity to form A/E lesions is encoded mainly by the locus of enterocyte effacement (LEE) pathogenicity island. Tir, Map, EspF, EspG are known LEE-encoded effector proteins secreted via the type III secretion system, which is also LEE-encoded, into the host cell. EPEC and EHEC Tir's link the extracellular bacterium to the cell cytoskeleton. Map and EspF are involved in mitochondrion membrane permeabilization. EspG interacts with tubulins and stimulates microtubule destabilization. LEE-encoded adhesin or intimin (Eae) is exported via the general secretory pathway to the periplasm, where it is inserted into the outer membrane. In addition to Tir, two potential host cell-carried intimin receptors, beta1 integrin (ITGB1) and nucleolin (NCL), have so far been identified. The distinguishing feature of EHEC is the elaboration of Shiga-like toxin (Stx). Stx cleaves ribosomal RNA, thereby disrupting protein synthesis and killing the intoxicated epithelial or endothelial cells.

Genes:
- C1192_03420: aldehyde dehydrogenase [K00134; EC 1.2.1.12]
- C1192_24265: EscF/YscF/HrpA family type III secretion system needle major subunit [K03221]
- C1192_24260: protein mxiI [K22487]
